Organism: Homo sapiens
Evidence: text mining, prediction, high-throughput screens or automatic expansion of pathway diagrams; not curated as such by hand

Text-mined or predicted regulation:
1. [this gene product] ([this gene product]) induces transcription of [this gene product] [ExTRI; PMID 16357167, 17483333, 21446014, 21779485, 23449978]
2. KDM5B (Lysine-specific demethylase 5B) induces transcription of [this gene product] [IntAct, DoRothEA confidence D; PMID 24937458]
3. NKX3-1 (Homeobox protein Nkx-3.1) induces transcription of [this gene product] [ExTRI; PMID 17483333]
4. STAT6 (Signal transducer and activator of transcription 6) induces transcription of [this gene product] [ExTRI; PMID 21275604]
5. Transcription factors without a cited paper, each regulates transcription of [this gene product]: BATF, EBF1, MEF2A, USF1, USF2 [ENCODE-distal]; CEBPA, EGR1, GATA3, HNF4A, TFAP2C, ZNF263 [PAZAR, DoRothEA confidence D]; CTCF [ENCODE-distal, PAZAR, DoRothEA confidence D]; ESR1 [PAZAR, ReMap, DoRothEA confidence B]; FOXA1 [ARACNe-GTEx, ENCODE-proximal, PAZAR, DoRothEA confidence D]; MBD3 [ReMap, DoRothEA confidence D]

Target: SPDEF
Identifier: O95238
Protein name: SAM pointed domain-containing Ets transcription factor